Organism: Helicobacter ailurogastricus. Proteins placed by automatic annotation (unreviewed entries).

Sub-pathway: FAD from FMN
Step 1 of 1: FAD synthase (EC 2.7.7.2); riboflavin kinase (EC 2.7.1.26). Genes: HAL011_09180 (A0A0K2X8T8)
  FMN + ATP + H(+) = FAD + diphosphate [RHEA:17237]
  riboflavin + ATP = FMN + ADP + H(+) [RHEA:14357]

Pathway: FAD biosynthesis (cofactor biosynthesis) in Helicobacter ailurogastricus.
